Organism: Candidatus Glomeribacter gigasporarum BEG34. Proteins placed by automatic annotation (unreviewed entries).

Member: thymidylate synthase (EC 2.1.1.45). Genes: thyA (CAGGBEG34_720003, G2JBY3)
  dUMP + (6R)-5,10-methylene-5,6,7,8-tetrahydrofolate = 7,8-dihydrofolate + dTMP [RHEA:12104]

Pathway: dTTP biosynthesis (pyrimidine metabolism) in Candidatus Glomeribacter gigasporarum BEG34.
